# RNA biosynthesis > RNA polymerase II-dependent transcription > transcription co-activation > SAGA complex > HAT histone acetyltransferase module > component ADA3

Organism: Phyllostachys edulis
Source: MapMan bin assignment (PLAZA 5.0)

Genes assigned to this bin (6):
- PH02Gene06878
- PH02Gene07442
- PH02Gene20454
- PH02Gene25761
- PH02Gene29199
- PH02Gene48812

Identifier: 15.3.4.3.1.3
Parent bin: RNA biosynthesis > RNA polymerase II-dependent transcription > transcription co-activation > SAGA complex > HAT histone acetyltransferase module
